Fe-Mo cofactor biosynthesis in Methanococcoides vulcani

Class: Cofactor biosynthesis. Proteins placed by automatic annotation (unreviewed entries).

Other members. Genes: SAMN04488587_0406 (A0A1H9YBC5)
